Organism: Neisseria macacae ATCC 33926
Category: Metabolic
Propagated by homology from PW002057

Proteins:
Malate dehydrogenase

Genes in the diagram:
acrA, mdh2, HMPREF9418_0253

Compounds and other labels in the diagram:
Adenosine diphosphate; Adenosine triphosphate; Adenosylcobalamin; Carbon dioxide; Hydrogen carbonate; Hydrogen Ion; Phosphate; Propionic acid; Propionyl-CoA; Protein; R-Methylmalonyl-CoA; S-Methylmalonyl-CoA; Succinic acid; Succinyl-CoA

Description:
The degradation of propanoyl-CoA starts with propanoyl-CoA undergoing a decarboxylase reaction by reacting with hydrogen carbonate and ATP resulting in the release of a phosphate, an ADP, a hydrogen ion and an S-methylmalonyl-CoA. This compound in turn reacts through an epimerase reaction resulting in the release of a R-methylmalonyl-CoA. This compound in turn can undergo a reversible reaction through a methylmalonyl-CoA mutase resulting in the release of a succinyl-CoA. This compound can be converted back to R-methylmalonyl-CoA through a methylmalonyl-CoA mutase. Methylmalonyl-CoA can then be converted into propanoyl-CoA through a methylmalonyl CoA decarboxylase . This compound in turn reacts with a succinate through a propionyl-CoA succinate CoA transferase resulting in the release of a propanoate and a succinyl-CoA.

Pathway: Propanoyl-CoA Degradation (PW500793)